One subsystem of ecModel_batch (Yeast-Species-GEMs, ec_Tetrapisispora_phaffii_GEM), a genome-scale metabolic model of Tetrapisispora phaffii: 10 reactions and 2 genes.

1. fatty acyl-CoA transport via ABC system (C12:0)
   ATP [cytoplasm] + H2O [cytoplasm] + lauroyl-CoA [cytoplasm] -> ADP [cytoplasm] + H+ [cytoplasm] + lauroyl-CoA [peroxisome] + phosphate [cytoplasm]
   Genes: PXA2 [I2H6Z5_TETBL] and PXA1 [I2H0U0_TETBL]

2. fatty acyl-CoA transport via ABC system (C14:0)
   ATP [cytoplasm] + H2O [cytoplasm] + myristoyl-CoA [cytoplasm] -> ADP [cytoplasm] + H+ [cytoplasm] + myristoyl-CoA [peroxisome] + phosphate [cytoplasm]
   Genes: PXA2 [I2H6Z5_TETBL] and PXA1 [I2H0U0_TETBL]

3. fatty acyl-CoA transport via ABC system (C16:0)
   ATP [cytoplasm] + H2O [cytoplasm] + palmitoyl-CoA [cytoplasm] -> ADP [cytoplasm] + H+ [cytoplasm] + palmitoyl-CoA [peroxisome] + phosphate [cytoplasm]
   Genes: PXA2 [I2H6Z5_TETBL] and PXA1 [I2H0U0_TETBL]

4. fatty acyl-CoA transport via ABC system (C16:1)
   ATP [cytoplasm] + H2O [cytoplasm] + palmitoleoyl-CoA(4-) [cytoplasm] -> ADP [cytoplasm] + H+ [cytoplasm] + phosphate [cytoplasm] + palmitoleoyl-CoA(4-) [peroxisome]
   Genes: PXA2 [I2H6Z5_TETBL] and PXA1 [I2H0U0_TETBL]

5. fatty acyl-CoA transport via ABC system (C18:0)
   ATP [cytoplasm] + H2O [cytoplasm] + stearoyl-CoA [cytoplasm] -> ADP [cytoplasm] + H+ [cytoplasm] + phosphate [cytoplasm] + stearoyl-CoA [peroxisome]
   Genes: PXA2 [I2H6Z5_TETBL] and PXA1 [I2H0U0_TETBL]

6. fatty acyl-CoA transport via ABC system (C18:1)
   ATP [cytoplasm] + H2O [cytoplasm] + oleoyl-CoA [cytoplasm] -> ADP [cytoplasm] + H+ [cytoplasm] + oleoyl-CoA [peroxisome] + phosphate [cytoplasm]
   Genes: PXA2 [I2H6Z5_TETBL] and PXA1 [I2H0U0_TETBL]

7. fatty acyl-CoA transport via ABC system (C20:0)
   ATP [cytoplasm] + H2O [cytoplasm] + icosanoyl-CoA [cytoplasm] -> ADP [cytoplasm] + H+ [cytoplasm] + phosphate [cytoplasm] + icosanoyl-CoA [peroxisome]
   Genes: PXA2 [I2H6Z5_TETBL] and PXA1 [I2H0U0_TETBL]

8. fatty acyl-CoA transport via ABC system (C22:0)
   ATP [cytoplasm] + H2O [cytoplasm] + docosanoyl-CoA [cytoplasm] -> ADP [cytoplasm] + H+ [cytoplasm] + phosphate [cytoplasm] + docosanoyl-CoA [peroxisome]
   Genes: PXA2 [I2H6Z5_TETBL] and PXA1 [I2H0U0_TETBL]

9. fatty acyl-CoA transport via ABC system (C24:0)
   ATP [cytoplasm] + H2O [cytoplasm] + tetracosanoyl-CoA [cytoplasm] -> ADP [cytoplasm] + H+ [cytoplasm] + phosphate [cytoplasm] + tetracosanoyl-CoA [peroxisome]
   Genes: PXA2 [I2H6Z5_TETBL] and PXA1 [I2H0U0_TETBL]

10. fatty acyl-CoA transport via ABC system (C26:0)
   ATP [cytoplasm] + H2O [cytoplasm] + hexacosanoyl-CoA [cytoplasm] -> ADP [cytoplasm] + H+ [cytoplasm] + hexacosanoyl-CoA [peroxisome] + phosphate [cytoplasm]
   Genes: PXA2 [I2H6Z5_TETBL] and PXA1 [I2H0U0_TETBL]

Genes: PXA2, PXA1

Subsystem: ABC transporters